Carbohydrate-active enzymes of one genome, by CAZy family (locus or protein name [GenBank protein]).
Glycoside Hydrolases (GH) in 18 proteins; GlycosylTransferases (GT) in 19 proteins; Carbohydrate Esterases (CE) in 2 proteins; Auxiliary Activitys (AA) in 1 proteins; Carbohydrate-Binding Modules (CBM) in 4 proteins

GH3 (2): CYL81_06385 [AUP75579.1]; CYL81_02795 [AUP75033.1]
GH18 (3): CYL81_08135 (fragment) [AUP75844.1]; CYL81_08935 [AUP75975.1]; CYL81_00455 [AUP74670.1]
GH18+CBM5+CBM5 (1): CYL81_07570 [AUP75755.1]
GH20 (2): CYL81_04415 (fragment) [AUP76117.1]; CYL81_04410 (fragment) [AUP75279.1]
GH23 (1): CYL81_02405 [AUP74971.1]
GH32 (1): CYL81_00270 [AUP76101.1]
GH33 (1): CYL81_02400 [AUP74970.1]
GH73 (1): CYL81_03590 [AUP75153.1]
GH77 (1): CYL81_02520 (MalQ) [AUP74992.1]
GH102 (1): CYL81_05955 [AUP75510.1]
GHnc (2): CYL81_05250 [AUP75408.1]; CYL81_04985 [AUP75368.1]
GT2 (5): CYL81_07120 [AUP75690.1]; CYL81_07125 [AUP75691.1]; CYL81_08425 [AUP75890.1]; CYL81_08015 [AUP75827.1]; CYL81_03205 [AUP75090.1]
GT4 (6): CYL81_07115 [AUP75689.1]; CYL81_03645 [AUP75162.1]; CYL81_03070 [AUP75074.1]; CYL81_07150 [AUP75696.1]; CYL81_00100 (fragment) [AUP74616.1]; CYL81_03050 [AUP75070.1]
GT5 (1): CYL81_02510 [AUP74990.1]
GT8 (1): CYL81_03635 (fragment) [AUP75160.1]
GT19 (1): CYL81_02780 (LpxB) [AUP75030.1]
GT28 (1): CYL81_07030 (MurG) [AUP75678.1]
GT30 (1): CYL81_02820 [AUP75035.1]
GT35 (1): CYL81_02515 [AUP74991.1]
GT119 (1): CYL81_08025 (FtsW) [AUP75829.1]
GT121 (1): CYL81_03630 [AUP75159.1]
CE9 (1): CYL81_04005 (NagA) [AUP75213.1]
CE11 (1): CYL81_09445 (LpxC) [AUP76058.1]
AA10+CBM5 (1): CYL81_07015 (fragment) [AUP75675.1]
CBM48+GH13 (2): CYL81_02495 [AUP74987.1]; CYL81_02490 (PulA) [AUP74986.1]

The entry described above is Francisella tularensis 12T0050_FLI.